Cobalamin transport and metabolism - Dietzia kunjamensis
KEGG pathway dkn04980
Organism: Dietzia kunjamensis (Prokaryotes > Bacteria > Actinomycetota > Dietzia)
Derived from the reference map by orthology, which does not show that the pathway is active here.
Class: Organismal Systems > Digestive system

## Interactions and regulation (reference wiring, genes placed by orthology)
NHB83_03620 [MMAB] activates Cob(II)alamin by binding.
Cobamide coenzyme activates scpA/NHB83_07610 [MUT].
Cobamide coenzyme binds meaB.
meaB binds scpA/NHB83_07610 [MUT].

## Genes
NHB83_03620: cob(I)yrinic acid a,c-diamide adenosyltransferase [K00798; EC 2.5.1.17]
meaB (NHB83_07600): methylmalonyl Co-A mutase-associated GTPase MeaB [K07588; EC 3.6.5.-]
scpA (NHB83_07605): methylmalonyl-CoA mutase [K01847; EC 5.4.99.2]
NHB83_07610: methylmalonyl-CoA mutase family protein [K01847; EC 5.4.99.2]
metH (NHB83_07490): methionine synthase [K00548; EC 2.1.1.13]
